Pinene, camphor and geraniol degradation - Oceanimonas sp. GK1
KEGG pathway oce00907
Organism: Oceanimonas sp. GK1 (Prokaryotes > Bacteria > other Gammaproteobacteria > Oceanimonas)
Projected from a reference pathway through KEGG orthologs, so not all of it need apply to this organism.
Class: Metabolism > Metabolism of terpenoids and polyketides

## Reactions
* 3-Hydroxy-3-(4-methylpent-3-en-1-yl)glutaryl-CoA => 7-Methyl-3-oxo-6-octenoyl-CoA. 3-Hydroxy-3-(4-methylpent-3-en-1-yl)glutaryl-CoA <=> 7-Methyl-3-oxo-6-octenoyl-CoA + Acetate (R08090, EC 4.1.3.4). Catalysed by hydroxymethylglutaryl-CoA lyase: GU3_15225.
* 7-Methyl-3-oxo-6-octenoyl-CoA => 5-Methylhex-4-enoyl-CoA. 7-Methyl-3-oxo-6-octenoyl-CoA + CoA <=> 5-Methylhex-4-enoyl-CoA + Acetyl-CoA (R08091, EC 2.3.1.16). Catalysed by acetyl-CoA acyltransferase: fadA (GU3_01850), fadI (GU3_11630).
* (2E)-5-Methylhexa-2,4-dienoyl-CoA => 3-Hydroxy-5-methylhex-4-enoyl-CoA. (2E)-5-Methylhexa-2,4-dienoyl-CoA + H2O <=> 3-Hydroxy-5-methylhex-4-enoyl-CoA (R08093, EC 4.2.1.17). Catalysed by 3-hydroxyacyl-CoA dehydrogenase / enoyl-CoA hydratase / 3-hydroxybutyryl-CoA epimerase: fadJ (GU3_11625); 3-hydroxyacyl-CoA dehydrogenase / enoyl-CoA hydratase / 3-hydroxybutyryl-CoA epimerase / enoyl-CoA isomerase: fadB (GU3_01845).
* 3-Hydroxy-5-methylhex-4-enoyl-CoA => 5-Methyl-3-oxo-4-hexenoyl-CoA. 3-Hydroxy-5-methylhex-4-enoyl-CoA + NAD+ <=> 5-Methyl-3-oxo-4-hexenoyl-CoA + NADH + H+ (R08094, EC 1.1.1.35). Catalysed by 3-hydroxyacyl-CoA dehydrogenase / enoyl-CoA hydratase / 3-hydroxybutyryl-CoA epimerase: fadJ; 3-hydroxyacyl-CoA dehydrogenase / enoyl-CoA hydratase / 3-hydroxybutyryl-CoA epimerase / enoyl-CoA isomerase: fadB.
* 5-Methyl-3-oxo-4-hexenoyl-CoA => 3-Methylcrotonyl-CoA. 5-Methyl-3-oxo-4-hexenoyl-CoA + CoA <=> 3-Methylcrotonyl-CoA + Acetyl-CoA (R08095, EC 2.3.1.16). Catalysed by acetyl-CoA acyltransferase: fadA, fadI.
* cis-2-Methyl-5-isopropylhexa-2,5-dienoyl-CoA => 3-Hydroxy-2,6-dimethyl-5-methylene-heptanoyl-CoA. cis-2-Methyl-5-isopropylhexa-2,5-dienoyl-CoA + H2O <=> 3-Hydroxy-2,6-dimethyl-5-methylene-heptanoyl-CoA (R06411, EC 4.2.1.17). Catalysed by 3-hydroxyacyl-CoA dehydrogenase / enoyl-CoA hydratase / 3-hydroxybutyryl-CoA epimerase: fadJ; 3-hydroxyacyl-CoA dehydrogenase / enoyl-CoA hydratase / 3-hydroxybutyryl-CoA epimerase / enoyl-CoA isomerase: fadB.
* trans-2-Methyl-5-isopropylhexa-2,5-dienoyl-CoA => 3-Hydroxy-2,6-dimethyl-5-methylene-heptanoyl-CoA. trans-2-Methyl-5-isopropylhexa-2,5-dienoyl-CoA + H2O <=> 3-Hydroxy-2,6-dimethyl-5-methylene-heptanoyl-CoA (R06412, EC 4.2.1.17). Catalysed by 3-hydroxyacyl-CoA dehydrogenase / enoyl-CoA hydratase / 3-hydroxybutyryl-CoA epimerase: fadJ; 3-hydroxyacyl-CoA dehydrogenase / enoyl-CoA hydratase / 3-hydroxybutyryl-CoA epimerase / enoyl-CoA isomerase: fadB.
